Organism: Verminephrobacter eiseniae EF01-2, genome GCF_000015565.1 (Betaproteobacteria); 11 of 16 orthologous groups of one pathway present.

- RsmA, 16S rRNA A1518 and A1519 N6-dimethyltransferase RsmA/KsgA/DIM1 (COG0030; EC 2.1.1.182): VEIS_RS23310 (WP_011812480.1, 284 aa)
  adenosine(1518)/adenosine(1519) in 16S rRNA + 4 S-adenosyl-L-methionine = N(6)-dimethyladenosine(1518)/N(6)-dimethyladenosine(1519) in 16S rRNA + 4 S-adenosyl-L-homocysteine + 4 H(+)
- RsmB, 16S rRNA C967 or C1407 C5-methylase, RsmB/RsmF family (COG0144; EC 2.1.1.176): VEIS_RS10265 (WP_011809856.1, 423 aa), VEIS_RS11085 (WP_157048730.1, 442 aa)
  cytidine(967) in 16S rRNA + S-adenosyl-L-methionine = 5-methylcytidine(967) in 16S rRNA + S-adenosyl-L-homocysteine + H(+)
- RsmD, 16S rRNA G966 N2-methylase RsmD (COG0742; EC 2.1.1.171): VEIS_RS23075 (WP_041951216.1, 194 aa)
  guanosine(966) in 16S rRNA + S-adenosyl-L-methionine = N(2)-methylguanosine(966) in 16S rRNA + S-adenosyl-L-homocysteine + H(+)
- RsmE, 16S rRNA U1498 N3-methylase RsmE (COG1385; EC 2.1.1.193): VEIS_RS23330 (WP_049774116.1, 270 aa)
  uridine(1498) in 16S rRNA + S-adenosyl-L-methionine = N(3)-methyluridine(1498) in 16S rRNA + S-adenosyl-L-homocysteine + H(+)
- RsmG, 16S rRNA G527 N7-methylase RsmG (COG0357; EC 2.1.1.170): VEIS_RS05245 (WP_011808851.1, 239 aa)
  guanosine(527) in 16S rRNA + S-adenosyl-L-methionine = N(7)-methylguanosine(527) in 16S rRNA + S-adenosyl-L-homocysteine
- RmsH, 16S rRNA C1402 N4-methylase RsmH (COG0275; EC 2.1.1.199): VEIS_RS22080 (WP_011812244.1, 334 aa)
  cytidine(1402) in 16S rRNA + S-adenosyl-L-methionine = N(4)-methylcytidine(1402) in 16S rRNA + S-adenosyl-L-homocysteine + H(+)
- RsmI, 16S rRNA C1402 (ribose-2'-O) methylase RsmI (COG0313; EC 2.1.1.198): VEIS_RS03095 (WP_011808428.1, 309 aa), VEIS_RS15875 (WP_011810987.1, 265 aa)
  cytidine(1402) in 16S rRNA + S-adenosyl-L-methionine = 2'-O-methylcytidine(1402) in 16S rRNA + S-adenosyl-L-homocysteine + H(+)
- RimM, 16S rRNA maturation factor RimM (COG0806): VEIS_RS19075 (WP_041951053.1, 189 aa)
- RsuA, 16S rRNA U516 or 23S rRNA U2605 pseudouridylate synthase RsuA (COG1187; EC 5.4.99.19): VEIS_RS00435 (WP_011807897.1, 520 aa), VEIS_RS02360 (WP_011808286.1, 305 aa), VEIS_RS09235 (WP_011809648.1, 264 aa)
  uridine(516) in 16S rRNA = pseudouridine(516) in 16S rRNA
- YbeY, 16S rRNA maturation RNase YbeY (COG0319): VEIS_RS19690 (WP_011811758.1, 154 aa)
- RlmE, 16S rRNA U1369 methylase RlmE/FtsJ (COG0293): VEIS_RS01050 (WP_011808023.1, 242 aa)
Not found in this genome: RsmC (COG2813), IMP4 (COG2136), Nop10 (COG2260), Tsr3 (COG2042), GAR1 (COG3277)

Pathway or system: 16S rRNA modification.
